L-phenylalanine biosynthesis in Tabrizicola piscis

Class: Amino-acid biosynthesis. Proteins placed by automatic annotation (unreviewed entries).

Sub-pathway: phenylpyruvate from prephenate
Step 1 of 1: prephenate dehydratase (EC 4.2.1.51). Genes: EI545_08720 (A0A3S8U5L5)
  prephenate + H(+) = 3-phenylpyruvate + CO2 + H2O [RHEA:21648]
